A KEGG organism pathway
Organism: Macrococcus bovicus (Prokaryotes > Bacteria > Bacilli > Macrococcus)
The steps and any description are KEGG's general ones. This genome's genes are matched to them by orthology.
Only part of this genome's gene assignments is listed here.

Reaction sequence 1
1) Glycine + Lipoylprotein <=> [Protein]-S8-aminomethyldihydrolipoyllysine + CO2 (R03425, EC 1.4.4.2). Catalysed by glycine cleavage system P protein (glycine dehydrogenase) subunit 1: gcvPA (QSV55_06400); glycine cleavage system P protein (glycine dehydrogenase) subunit 2: gcvPB (QSV55_06395).
2) [Protein]-S8-aminomethyldihydrolipoyllysine + Tetrahydrofolate <=> Dihydrolipoylprotein + 5,10-Methylenetetrahydrofolate + Ammonia (R04125, EC 2.1.2.10). Catalysed by glycine cleavage system T protein (aminomethyltransferase): gcvT (QSV55_06405).
3) Dihydrolipoylprotein => Lipoylprotein. Dihydrolipoylprotein + NAD+ <=> Lipoylprotein + NADH + H+ (R03815, EC 1.8.1.4). Catalysed by dihydrolipoyl dehydrogenase: lpdA (QSV55_00835), lpdA (QSV55_04305).
4) From the substrate of step 2: Glycine + Tetrahydrofolate => Ammonia + 5,10-Methylenetetrahydrofolate. Glycine + Tetrahydrofolate + NAD+ <=> 5,10-Methylenetetrahydrofolate + Ammonia + CO2 + NADH + H+ (R01221, EC 1.4.1.27). Catalysed by glycine cleavage system P protein (glycine dehydrogenase) subunit 1: gcvPA; glycine cleavage system P protein (glycine dehydrogenase) subunit 2: gcvPB; dihydrolipoyl dehydrogenase: lpdA; glycine cleavage system T protein (aminomethyltransferase): gcvT; glycine cleavage system H protein: gcvH (QSV55_03335).

Reaction sequence 2 (genes listed for only part of it)
1) L-Aspartate => 4-Phospho-L-aspartate. Reaction R00480.
2) 4-Phospho-L-aspartate => L-Aspartate 4-semialdehyde. Reaction R02291.
3) L-Aspartate 4-semialdehyde <=> L-Homoserine. L-Homoserine + NAD+ <=> L-Aspartate 4-semialdehyde + NADH + H+ (R01773, EC 1.1.1.3). Catalysed by homoserine dehydrogenase: QSV55_05425. Alternatively: L-Homoserine + NADP+ <=> L-Aspartate 4-semialdehyde + NADPH + H+ (R01775, EC 1.1.1.3). Catalysed by homoserine dehydrogenase: QSV55_05425.
4) L-Homoserine => O-Phospho-L-homoserine. ATP + L-Homoserine <=> ADP + O-Phospho-L-homoserine (R01771, EC 2.7.1.39). Catalysed by homoserine kinase: thrB (QSV55_05435).
5) O-Phospho-L-homoserine => L-Threonine. O-Phospho-L-homoserine + H2O <=> L-Threonine + Orthophosphate (R01466, EC 4.2.3.1). Catalysed by threonine synthase: thrC (QSV55_05430).

Further reactions
* Glycine <=> L-Serine. 5,10-Methylenetetrahydrofolate + Glycine + H2O <=> Tetrahydrofolate + L-Serine (R00945, EC 2.1.2.1). Catalysed by glycine hydroxymethyltransferase: glyA (QSV55_10155).
* L-Serine => Pyruvate. L-Serine <=> Pyruvate + Ammonia (R00220, EC 4.3.1.17, 4.3.1.19). Catalysed by L-serine dehydratase: sdaAB (QSV55_07880), sdaAA (QSV55_07885); threonine dehydratase: tdcB (QSV55_01780).
* Glycine <=> L-2-Amino-3-oxobutanoic acid. Acetyl-CoA + Glycine <=> CoA + L-2-Amino-3-oxobutanoic acid (R00371, EC 2.3.1.29). Catalysed by glycine C-acetyltransferase: QSV55_01770.
* L-Threonine => 2-Oxobutanoate. L-Threonine <=> 2-Oxobutanoate + Ammonia (R00996, EC 4.3.1.19). Catalysed by threonine dehydratase: tdcB.
* D-Glycerate => 2-Phospho-D-glycerate. D-Glycerate + ATP <=> 2-Phospho-D-glycerate + ADP (R08572, EC 2.7.1.165). Catalysed by glycerate 2-kinase: QSV55_03075.
* 2-Phospho-D-glycerate <=> 3-Phospho-D-glycerate (R01518, EC 5.4.2.12). Catalysed by 2,3-bisphosphoglycerate-independent phosphoglycerate mutase: gpmI (QSV55_03270).

The pathway described above: Glycine, serine and threonine metabolism - Macrococcus bovicus
KEGG pathway mboc00260
Class: Metabolism > Amino acid metabolism

Modules complete in this genome
* Glycine cleavage system (M00621)
